Organism: Amycolatopsis endophytica. Proteins placed by automatic annotation (unreviewed entries).

Member: UDP-glucose--hexose-1-phosphate uridylyltransferase (EC 2.7.7.12). Genes: HNR02_002683 (A0A853B2Y6)
  alpha-D-galactose 1-phosphate + UDP-alpha-D-glucose = alpha-D-glucose 1-phosphate + UDP-alpha-D-galactose [RHEA:13989]
Member: UDP-glucose 4-epimerase (EC 5.1.3.2). Genes: HNR02_003760 (A0A853B6P7)
  UDP-alpha-D-glucose = UDP-alpha-D-galactose [RHEA:22168]

Pathway: galactose metabolism (carbohydrate metabolism) in Amycolatopsis endophytica.
